Inositol phosphate metabolism - Segatella bryantii
KEGG pathway pby00562
Organism: Segatella bryantii (Prokaryotes > Bacteria > Bacteroidota > Segatella)
Derived from the reference map by orthology, which does not show that the pathway is active here.
Only part of this genome's gene assignments is listed here.
Class: Metabolism > Carbohydrate metabolism

[Reactions]
D-Glucose 6-phosphate <=> 1D-myo-Inositol 3-phosphate (R07324, EC 5.5.1.4). Catalysed by myo-inositol-1-phosphate synthase: L6471_04220.
